A KEGG organism pathway
Organism: Acromyrmex echinatior (Panamanian leafcutter ant) (Eukaryotes > Animals > Insects > Hymenoptera)
Derived from the reference map by orthology, which does not show that the pathway is active here.

Interactions and regulation (reference wiring, genes placed by orthology):
Key: -> activation, -| inhibition, => induced expression, =| repressed expression, --- binding, -+- dissociation, ..> indirect effect, -/- lost interaction, ... state change.
Acetylcholine -> mAChR-A group (mAChR-A, mAChR-B, 105154783 [CHRM3], 105149276 [CHRMN])
Dopamine -> Dop1/Dop2R/Dop1R2
105152626 [AVP] -> AkhR
Calcitonin -> Dh31-R
105148709 [LYPD6B] -> 105153078 [CHRNA2]/105153079 [CHRNA6]
N-Acetylaspartylglutamate -> Nmdar1/Nmdar2/105148285 [GRIN3A]
4-Aminobutanoate -> Rdl/Lcch3/105145386 [GABRA]
Acetylcholine -> 105153078 [CHRNA2]/105153079 [CHRNA6]
Serotonin -> 5-HT1 group (5-HT1, 5-HT2A, 5-HT2B, 105147432 [HTR7])
L-Glutamate -> GluRIB group (GluRIB, Nmdar1, Nmdar2, 105146008 [GRID2], 105148285 [GRIN3A])
L-Aspartate -> GluRIB group
L-Cysteate -> GluRIB group
L-Homocysteic acid -> GluRIB group
Melatonin -> moody
Bombesin -> 105148661 [BRS3]/105148634 [BRS3]
Prostaglandin E2 -> 105152468 [PTGER4]
Porphyrin -> Tspo
L-Glutamate/L-Aspartate/L-Cysteate -> mGluR/105145514 [GRM8]
Adenosine -> 105149426 [ADORA2A]
ATP/UTP/ADP -> 105143286 [LPAR6]
4-Aminobutanoate -> GABA-B-R1/GABA-B-R3/GABA-B-R2
Progesterone -> MSBP
Progesterone -> MSBP

Genes:
105154783: muscarinic acetylcholine receptor DM1-like [K04131]
mAChR-A (105154601): muscarinic acetylcholine receptor DM1-like [K04131]
mAChR-B (105142913): probable muscarinic acetylcholine receptor gar-2 [K04131]
105149276: alpha-2Db adrenergic receptor isoform X1 [K04134]
Dop1 (105152636): dopamine receptor 1 isoform X1 [K04144]
Dop2R (105143135): dopamine D2-like receptor isoform X1 [K04145]
Dop1R2 (105148214): dopamine receptor 2 [K04148]
5-HT1 (105145651): 5-hydroxytryptamine receptor 2A-like [K04153]
5-HT2A (105145427): alpha-1D adrenergic receptor [K04157]
5-HT2B (105145433): muscarinic acetylcholine receptor gar-3 [K04157]
105147432: 5-hydroxytryptamine receptor 1 [K04163]
105148661: neuromedin-B receptor [K04170]
105148634: neuromedin-B receptor isoform X1 [K04170]
105147175: cholecystokinin receptor-like isoform X1 [K04194]
ETHR (105147898): growth hormone secretagogue receptor type 1 isoform X1 [K04284]
105146173: neuromedin-U receptor 2-like isoform X1 [K05052]
105154115: neuromedin-U receptor 2-like isoform X1 [K05052]
105154748: neuropeptides capa receptor-like [K05052]
105154752: neuropeptides capa receptor-like [K05052]
SIFR (105153454): neuropeptide FF receptor 2 [K08375]
CCAP-R (105147413): cardioacceleratory peptide receptor-like isoform X1 [K08376]
105151445: probable G-protein coupled receptor B0563.6 [K04211]
105143078: pyroglutamylated RFamide peptide receptor-like isoform X1 [K08378]
105143113: orexin receptor type 1-like [K04239]
105148806: orexin receptor type 2 [K04239]
105155104: tachykinin-like peptides receptor 86C [K04224]
105146519: tachykinin-like peptides receptor 99D isoform X1 [K04224]
105152626: neurophysin 1-like [K05242]
AkhR (105150776): arg8-vasotocin receptor-like [K04226]
105147660: chymotrypsin-2-like [K01312; EC 3.4.21.4]
105143794: putative trypsin-6 [K01312; EC 3.4.21.4]
105150654: chymotrypsin-1-like [K01312; EC 3.4.21.4]
105150688: trypsin eta [K01312; EC 3.4.21.4]
105149044: trypsin-3-like [K01312; EC 3.4.21.4]
105149045: trypsin-7-like [K01312; EC 3.4.21.4]
105151704: chymotrypsin-2-like [K01312; EC 3.4.21.4]
105154951: trypsin epsilon-like [K01312; EC 3.4.21.4]
105152719: venom serine protease-like [K01312; EC 3.4.21.4]
105143010: chymotrypsin-1-like [K01312; EC 3.4.21.4]
105143324: LOW QUALITY PROTEIN: chymotrypsin-2-like [K01312; EC 3.4.21.4]
105143210: trypsin-like isoform X1 [K01312; EC 3.4.21.4]
105152468: prostaglandin E2 receptor EP2 subtype isoform X1 [K04261]
105149426: adenosine receptor A2b-like [K04266]
105143286: probable G-protein coupled receptor B0563.6 [K04273]
105153995: gonadotropin-releasing hormone II receptor-like [K04280]
Crzr (105154828): gonadotropin-releasing hormone receptor [K04280]
105149163: thyrotropin-releasing hormone receptor-like isoform X1 [K04282]
moody (105150171): G-protein coupled receptor moody isoform X1 [K04286]
Dh31-R (105147526): calcitonin gene-related peptide type 1 receptor-like isoform X1 [K04577]
Dh44-R1 (105153091): diuretic hormone receptor-like [K04578]
105143498: secretin receptor [K04585]
105154472: secretin receptor-like isoform X1 [K04585]
mGluR (105144594): metabotropic glutamate receptor [K04606]
105145514: metabotropic glutamate receptor 8-like [K04610]
GABA-B-R1 (105143364): gamma-aminobutyric acid type B receptor subunit 1 isoform X1 [K04615]
GABA-B-R3 (105146625): uncharacterized protein LOC105146625 [K04615]
GABA-B-R2 (105146813): gamma-aminobutyric acid type B receptor subunit 2 isoform X1 [K04615]
Nmdar1 (105145837): glutamate [NMDA] receptor subunit 1 [K05208]
Nmdar2 (105143243): LOW QUALITY PROTEIN: glutamate receptor ionotropic, NMDA 2B [K05210]
105148285: uncharacterized protein LOC105148285 [K05213]
105145386: gamma-aminobutyric acid receptor alpha-like [K05175]
Rdl (105149353): LOW QUALITY PROTEIN: gamma-aminobutyric acid receptor subunit beta [K05181]
Lcch3 (105145387): gamma-aminobutyric acid receptor subunit beta-like [K05181]
105148709: uncharacterized protein LOC105148709 [K25368]
105153078: uncharacterized protein LOC105153078 [K04804]
105153079: neuronal acetylcholine receptor subunit alpha-3-like [K04808]
GluRIB (105149355): glutamate receptor 1 isoform X1 [K05199]
105146008: glutamate receptor ionotropic, delta-2-like [K05207]
Tspo (105144247): translocator protein [K05770]
MSBP (105154745): membrane-associated progesterone receptor component 1 [K17278]

The pathway described above: Neuroactive ligand-receptor interaction - Acromyrmex echinatior (Panamanian leafcutter ant)
KEGG pathway aec04080
Class: Environmental Information Processing > Signaling molecules and interaction
